Hippo signaling pathway - fly - Calliphora vicina (urban bluebottle blowfly)
KEGG pathway cvj04391
Organism: Calliphora vicina (urban bluebottle blowfly) (Eukaryotes > Animals > Insects > Diptera)
Derived from the reference map by orthology, which does not show that the pathway is active here.
Only part of this genome's gene assignments is listed here.
Class: Environmental Information Processing > Signal transduction

Hippo signaling is an evolutionarily conserved signaling pathway that controls organ size during development from flies to humans. The core of the drosophila pathway is a kinase cascade consisting of four proteins including Hippo, Salvador, Warts and Mats. Upon activation by stimuli such as high cell density in cell culture, the Hippo pathway kinase cascade phosphorylates and inhibits the transcriptional co-activator Yorkie, thereby promoting cell apoptosis and restricting organ size overgrowth. When the Hippo pathway is inactivated, Yorkie translocates into the nucleus to bind to transcriptional factors to promote cell growth and proliferation.

Interactions and regulation (reference wiring, genes placed by orthology)
* ds binds ft.
* ft indirectly inhibits 135951983 [DACHS].
* ft activates ex.
* 135951983 [DACHS] inhibits wts.
* wts inhibits yki by phosphorylation.
* ex binds Mer.
* Mer binds kibra.
* Mer activates 135963418 [SAV1].
* kibra activates 135963418 [SAV1].
* fred/ed binds fred/ed.
* fred/ed binds Act5C group (Act5C, Act57B, Act88F, Act87E, 135958924 [ACTB_G1]).
* Act5C group indirectly inhibits wts.
* dco activates ft by phosphorylation.
* lft activates ft.
* l(2)gl inhibits aPKC.
* aPKC indirectly activates Rassf.
* egr activates wgn.
* wgn indirectly activates bsk/135953745 [JNK].
* bsk/135953745 [JNK] indirectly inhibits wts.
* Gug binds ft.
* app indirectly activates 135951983 [DACHS].
* The complex of yki + scalloped induces expression of dia, CycE, Myc, ex, kibra, crb, dally, wg, upd1/135958298 [UPD], vn and 135953188 [KRN].
* crb binds crb.
* crb activates ex.
* jub inhibits 135963418 [SAV1] and wts.
* l(2)gl indirectly inhibits yki.
* The complex of hth + tsh + yki induces expression of Myc.

Genes
* dally (135953152): dally [K02306]
* wg (135952015): wingless-type MMTV integration site family, member 1 [K03209]
* Pp2A-29B (135952568): serine/threonine-protein phosphatase 2A regulatory subunit A [K03456]
* baz (135959234): partitioning defective protein 3 [K04237]
* tws (135963642): serine/threonine-protein phosphatase 2A regulatory subunit B [K04354]
* Myc (135956225): Myc proto-oncogene protein [K04377]
* mts (135952240): serine/threonine-protein phosphatase 2A catalytic subunit [K04382; EC 3.1.3.16]
* bsk (135950151): mitogen-activated protein kinase 8/9/10 (c-Jun N-terminal kinase) [K04440; EC 2.7.11.24]
* 135953745: mitogen-activated protein kinase 8/9/10 (c-Jun N-terminal kinase) [K04440; EC 2.7.11.24]
* Mad (135949817): mothers against decapentaplegic homolog 1 [K04676]
* Gug (135954267): arginine-glutamic acid dipeptide repeats protein [K05628]
* 135958924: actin beta/gamma 1 [K05692]
* Act5C (135959027): actin beta/gamma 1 [K05692]
* Act57B (135959795): actin beta/gamma 1 [K05692]
* Act88F (135962005): actin beta/gamma 1 [K05692]
* Act87E (135964225): actin beta/gamma 1 [K05692]
* aPKC (135962134): atypical protein kinase C iota type [K06069; EC 2.7.11.13]
* sdt (135959150): MAGUK p55 subfamily member 5 [K06091]
* par-6 (135957781): partitioning defective protein 6 [K06093]
* l(2)gl (135952482): lethal(2) giant larvae protein [K06094]
* CycE (135952085): G1/S-specific cyclin-E1 [K06626]
* 14-3-3epsilon (135955001): 14-3-3 protein epsilon [K06630]
* mats (135963639): MOB kinase activator 1 [K06685]
* wts (135948675): serine/threonine-protein kinase LATS1/2 [K08791; EC 2.7.11.1]
* dco (135963964): casein kinase 1, epsilon [K08960; EC 2.7.11.1]
* tsh (135950026): teashirt [K09236]
* scalloped (135956948): transcriptional enhancer factor [K09448]
* Rassf (135963532): Ras association domain-containing protein 2/4 [K09851]
* p53 (135964113): tumor protein p63 [K10149]
* dlg1 (135956940): disks large protein 1 [K12076]
* scrib (135963290): protein scribble [K16175]
* 14-3-3zeta (135961788): 14-3-3 protein beta/theta/zeta [K16197]
* ds (135952458): protocadherin-16/23 [K16507]
* ft (135952034): protocadherin Fat 4 [K16669]
* hth (135964052): homeobox protein homothorax [K16672]
* lft (135950009): LIX1-like protein [K16673]
* app (135956028): palmitoyltransferase ZDHHC14/18 [K16675; EC 2.3.1.225]
* Zyx (135954718): lipoma-prefererred partner [K16676]
* 135951983: dachs [K16677]
* egr (135961015): eiger [K16678]
* wgn (135958190): wengen [K16679]
* fred (135952163): echinoid [K16680]
* ed (135952432): echinoid [K16680]
* crb (135949250): protein crumbs [K16681]
* jub (135957072): LIM domain-containing protein [K16682]
* ex (135950919): protein expanded [K16683]
* Mer (135957179): merlin [K16684]
* kibra (135963973): protein KIBRA [K16685]
* 135963418: scaffold protein salvador [K16686]
* yki (135960605): transcriptional coactivator YAP1 [K16687]
* dia (135952571): diaphanous [K16688]
* upd1 (135958297): unpaired [K16689]
* 135958298: unpaired [K16689]
* vn (135953202): protein vein [K16690]
* 135953188: keren [K16691]
* Dlg5 (135952303): discs large protein 5 [K24050]
